Phosphatidylethanolamine biosynthesis in Streptomyces colonosanans

Class: Phospholipid metabolism. Proteins placed by automatic annotation (unreviewed entries).

Sub-pathway: phosphatidylethanolamine from CDP-diacylglycerol
Step 2 of 2: phosphatidylserine decarboxylase (EC 4.1.1.65). Genes: psd (BIV24_22145, A0A1S2P5D5)
  a 1,2-diacyl-sn-glycero-3-phospho-L-serine + H(+) = a 1,2-diacyl-sn-glycero-3-phosphoethanolamine + CO2 [RHEA:20828]
